A KEGG organism pathway
Organism: Enterobacter bugandensis (Prokaryotes > Bacteria > Enterobacteria > Enterobacter)
Projected from a reference pathway through KEGG orthologs, so not all of it need apply to this organism.

## Reaction sequence 1
1) D-Glucose 1-phosphate => dTDP-glucose. dTTP + D-Glucose 1-phosphate <=> Diphosphate + dTDP-glucose (R02328, EC 2.7.7.24). Catalysed by glucose-1-phosphate thymidylyltransferase: rfbA (FAI37_14555).
2) dTDP-glucose => dTDP-4-oxo-6-deoxy-D-glucose. dTDP-glucose <=> dTDP-4-oxo-6-deoxy-D-glucose + H2O (R06513, EC 4.2.1.46). Catalysed by dTDP-glucose 4,6-dehydratase: rfbB (FAI37_14545).
3) dTDP-4-oxo-6-deoxy-D-glucose <=> dTDP-4-dehydro-beta-L-rhamnose (R06514, EC 5.1.3.13). Catalysed by dTDP-4-dehydrorhamnose 3,5-epimerase: rfbC (FAI37_14560).
4) dTDP-4-dehydro-beta-L-rhamnose => dTDP-L-rhamnose. dTDP-L-rhamnose + NADP+ <=> dTDP-4-dehydro-beta-L-rhamnose + NADPH + H+ (R02777, EC 1.1.1.133). Catalysed by dTDP-4-dehydrorhamnose reductase: rfbD (FAI37_14550).

## Further reactions
- D-Glucose 1-phosphate <=> D-Glucose 6-phosphate (R08639, EC 5.4.2.2). Catalysed by phosphoglucomutase: FAI37_00270.
- 1D-myo-Inositol 3-phosphate => myo-Inositol. 1D-myo-Inositol 3-phosphate + H2O <=> myo-Inositol + Orthophosphate (R01187, EC 3.1.3.25). Catalysed by myo-inositol-1(or 4)-monophosphatase: suhB (FAI37_12490).
- myo-Inositol => 2,4,6/3,5-Pentahydroxycyclohexanone. myo-Inositol + NAD+ <=> 2,4,6/3,5-Pentahydroxycyclohexanone + NADH + H+ (R01183, EC 1.1.1.18). Catalysed by myo-inositol 2-dehydrogenase / D-chiro-inositol 1-dehydrogenase: iolG (FAI37_12695).
- D-Glucose => D-Glucose 6-phosphate. ATP + D-Glucose <=> ADP + D-Glucose 6-phosphate (R00299, EC 2.7.1.2). Catalysed by glucokinase: FAI37_13145.

Name of this pathway: Streptomycin biosynthesis - Enterobacter bugandensis
KEGG pathway ebg00521
Class: Metabolism > Biosynthesis of other secondary metabolites

Streptomycin is an aminocyclitol-aminoglycoside antibiotic produced by Streptomyces griseus. Streptomycin consists of aminocyclitol (streptidine), 6-deoxyhexose (streptose), and N-methyl-L-glucosamine moieties, which are formed by independent biosynthetic pathways. All of the moieties are derived from D-glucose. The streptidine moiety is synthesized via myo-inositol, which is then oxidized at C-1 and transaminated to give scyllo-inosamine. After phosphorylation, the compound is transamidinated by arginine. The same procedure is repeated at the C-3 position. The streptose moiety is made from D-glucose via a dTDP-glucose pathway. The exact biosynthetic route for the N-methyl-L-glucosamine moiety is unknown, though the biosynthetic gene cluster have been proposed.

## Modules complete in this genome
- dTDP-L-Rha biosynthesis, Glc-1P => dTDP-L-Rha (M00793)
